Glycerophospholipid metabolism in Oceanobacillus timonensis Marseille P3532
Subsystem of EMBL GEMs Oceanobacillus timonensis Marseille P3532, a genome-scale metabolic model of Oceanobacillus timonensis Marseille P3532. It holds 113 reactions and 14 genes.
The model file names no subsystems; reactions are grouped by the subsystem or pathway that their identifiers have in BiGG, VMH, KEGG or MetaCyc, so a group may be only a fragment of its pathway.

reaction | equation | compartment | EC | gene rule | PMID
ACPPAT120: Acyl-(acyl carrier protein):phosphate acyltransferase (C12:0) | Dodecanoyl-ACP (n-C12:0ACP) + H+ + Phosphate => Acyl carrier protein + Dodecanoly-phosphate (n-C12:0) | cytosol | - | WP_080874790.1 | -
APG3PAT120: Acyl-phosphate:glycerol-3-phosphate acyltransferase (C12:0) | Dodecanoly-phosphate (n-C12:0) + Glycerol 3-phosphate => 1-dodecanoyl-sn-glycerol 3-phosphate + H+ + Phosphate | cytosol | - | WP_080874547.1 | -
AGPAT120: 1-tetradecanoyl-sn-glycerol 3-phosphate O-acyltransferase (n-C12:0) | 1-dodecanoyl-sn-glycerol 3-phosphate + Dodecanoyl-ACP (n-C12:0ACP) => Acyl carrier protein + 1,2-didodecanoyl-sn-glycerol 3-phosphate | cytosol | 2.3.1.51 | - | -
DASYN120: CDP-diacylglycerol synthetase (n-C12:0) | CTP + H+ + 1,2-didodecanoyl-sn-glycerol 3-phosphate => CDP-1,2-didodecanoylglycerol + Diphosphate | cytosol | 2.7.7.41 | WP_080876325.1 | -
PGSA120: Phosphatidylglycerol synthase (n-C12:0) | CDP-1,2-didodecanoylglycerol + Glycerol 3-phosphate => CMP + H+ + Phosphatidylglycerophosphate (didodecanoyl, n-C12:0) | cytosol | 2.7.8.5 | - | -
APH120: Acylphosphatase (C12:0) | Dodecanoly-phosphate (n-C12:0) + H2O => Dodecanoate (n-C12:0) + 2 H+ + Phosphate | cytosol | - | WP_080874422.1 | -
2AGPEAT120: 2-acyl-glycerophospho-ethanolamine acyltransferase (n-C12:0) | 2-Acyl-sn-glycero-3-phosphoethanolamine (n-C12:0) + ATP + Dodecanoate (n-C12:0) => AMP + Phosphatidylethanolamine (didodecanoyl, n-C12:0) + Diphosphate | cytosol | - | WP_080873851.1 | -
2AGPGAT120: 2-acyl-glycerophospho-glycerol acyltransferase (n-C12:0) | 2-Acyl-sn-glycero-3-phosphoglycerol (n-C12:0) + ATP + Dodecanoate (n-C12:0) => AMP + Phosphatidylglycerol (didodecanoyl, n-C12:0) + Diphosphate | cytosol | - | WP_080873851.1 | -
ACPPAT140: Acyl-(acyl carrier protein):phosphate acyltransferase (C14:0) | H+ + Myristoyl-ACP (n-C14:0ACP) + Phosphate => Acyl carrier protein + Tetradecanoyl-phosphate (n-C14:0) | cytosol | - | WP_080874790.1 | -
APG3PAT140: Acyl-phosphate:glycerol-3-phosphate acyltransferase (C14:0) | Glycerol 3-phosphate + Tetradecanoyl-phosphate (n-C14:0) => 1-tetradecanoyl-sn-glycerol 3-phosphate + H+ + Phosphate | cytosol | - | WP_080874547.1 | -
AGPAT140: 1-tetradecanoyl-sn-glycerol 3-phosphate O-acyltransferase (n-C14:0) | 1-tetradecanoyl-sn-glycerol 3-phosphate + Myristoyl-ACP (n-C14:0ACP) => Acyl carrier protein + 1,2-ditetradecanoyl-sn-glycerol 3-phosphate | cytosol | 2.3.1.51 | - | -
DASYN140: CDP-diacylglycerol synthetase (n-C14:0) | CTP + H+ + 1,2-ditetradecanoyl-sn-glycerol 3-phosphate => CDP-1,2-ditetradecanoylglycerol + Diphosphate | cytosol | 2.7.7.41 | WP_080876325.1 | -
PGSA140: Phosphatidylglycerol synthase (n-C14:0) | CDP-1,2-ditetradecanoylglycerol + Glycerol 3-phosphate => CMP + H+ + Phosphatidylglycerophosphate (ditetradecanoyl, n-C14:0) | cytosol | - | - | -
APH140: Acylphosphatase (C14:0) | H2O + Tetradecanoyl-phosphate (n-C14:0) => 2 H+ + Phosphate + Tetradecanoate (n-C14:0) | cytosol | - | WP_080874422.1 | -
2AGPEAT140: 2-acyl-glycerophospho-ethanolamine acyltransferase (n-C14:0) | 2-Acyl-sn-glycero-3-phosphoethanolamine (n-C14:0) + ATP + Tetradecanoate (n-C14:0) => AMP + Phosphatidylethanolamine (ditetradecanoyl, n-C14:0) + Diphosphate | cytosol | - | WP_080873851.1 | -
2AGPGAT140: 2-acyl-glycerophospho-glycerol acyltransferase (n-C14:0) | 2-Acyl-sn-glycero-3-phosphoglycerol (n-C14:0) + ATP + Tetradecanoate (n-C14:0) => AMP + Phosphatidylglycerol (ditetradecanoyl, n-C14:0) + Diphosphate | cytosol | - | WP_080873851.1 | -
ACPPAT141: Acyl-(acyl carrier protein):phosphate acyltransferase (C14:1) | H+ + Phosphate + Cis-tetradec-7-enoyl-[acyl-carrier protein] (n-C14:1) => Acyl carrier protein + Tetradecanoyl-phosphate (n-C14:1) | cytosol | - | WP_080874790.1 | -
APG3PAT141: Acyl-phosphate:glycerol-3-phosphate acyltransferase (C14:1) | Glycerol 3-phosphate + Tetradecanoyl-phosphate (n-C14:1) => 1-tetradec-7-enoyl-sn-glycerol 3-phosphate + H+ + Phosphate | cytosol | - | WP_080874547.1 | -
AGPAT141: 1-tetradec-7-enoyl-sn-glycerol 3-phosphate O-acyltransferase (n-C14:1) | 1-tetradec-7-enoyl-sn-glycerol 3-phosphate + Cis-tetradec-7-enoyl-[acyl-carrier protein] (n-C14:1) => Acyl carrier protein + 1,2-ditetradec-7-enoyl-sn-glycerol 3-phosphate | cytosol | 2.3.1.51 | - | -
DASYN141: CDP-diacylglycerol synthetase (n-C14:1) | CTP + H+ + 1,2-ditetradec-7-enoyl-sn-glycerol 3-phosphate => CDP-1,2-ditetradec-7-enoylglycerol + Diphosphate | cytosol | 2.7.7.41 | - | -
PGSA141: Phosphatidylglycerol synthase (n-C14:1) | CDP-1,2-ditetradec-7-enoylglycerol + Glycerol 3-phosphate => CMP + H+ + Phosphatidylglycerophosphate (ditetradec-7-enoyl, n-C14:1) | cytosol | - | - | -
APH141: Acylphosphatase (C14:1) | H2O + Tetradecanoyl-phosphate (n-C14:1) => 2 H+ + Phosphate + Tetradecenoate (n-C14:1) | cytosol | - | WP_080874422.1 | -
2AGPEAT141: 2-acyl-glycerophospho-ethanolamine acyltransferase (n-C14:1) | 2-Acyl-sn-glycero-3-phosphoethanolamine (n-C14:1) + ATP + Tetradecenoate (n-C14:1) => AMP + Phosphatidylethanolamine (ditetradec-7-enoyl, n-C14:1) + Diphosphate | cytosol | - | WP_080873851.1 | -
2AGPGAT141: 2-acyl-glycerophospho-glycerol acyltransferase (n-C14:1) | 2-Acyl-sn-glycero-3-phosphoglycerol (n-C14:1) + ATP + Tetradecenoate (n-C14:1) => AMP + Phosphatidylglycerol (ditetradec-7-enoyl, n-C14:1) + Diphosphate | cytosol | - | WP_080873851.1 | -
ACPPAT160: Acyl-(acyl carrier protein):phosphate acyltransferase (C16:0) | H+ + Palmitoyl-ACP (n-C16:0ACP) + Phosphate => Acyl carrier protein + Hexadecanoyl-phosphate (n-C16:0) | cytosol | - | WP_080874790.1 | -
APG3PAT160: Acyl-phosphate:glycerol-3-phosphate acyltransferase (C16:0) | Glycerol 3-phosphate + Hexadecanoyl-phosphate (n-C16:0) => 1-hexadecanoyl-sn-glycerol 3-phosphate + H+ + Phosphate | cytosol | - | WP_080874547.1 | -
AGPAT160: 1-hexadecanoyl-sn-glycerol 3-phosphate O-acyltransferase (n-C16:0) | 1-hexadecanoyl-sn-glycerol 3-phosphate + Palmitoyl-ACP (n-C16:0ACP) => Acyl carrier protein + 1,2-dihexadecanoyl-sn-glycerol 3-phosphate | cytosol | 2.3.1.51 | WP_080874353.1 | -
DASYN160: CDP-diacylglycerol synthetase (n-C16:0) | CTP + H+ + 1,2-dihexadecanoyl-sn-glycerol 3-phosphate => CDP-1,2-dihexadecanoylglycerol + Diphosphate | cytosol | 2.7.7.41 | WP_080876325.1 | -
PGSA160: Phosphatidylglycerol synthase (n-C16:0) | CDP-1,2-dihexadecanoylglycerol + Glycerol 3-phosphate => CMP + H+ + Phosphatidylglycerophosphate (dihexadecanoyl, n-C16:0) | cytosol | 2.7.8.5 | - | -
PSSA160: Phosphatidylserine syntase (n-C16:0) | CDP-1,2-dihexadecanoylglycerol + L-Serine => CMP + H+ + Phosphatidylserine (dihexadecanoyl, n-C16:0) | cytosol | 2.7.8.8 | - | -
PSD160: Phosphatidylserine decarboxylase (n-C16:0) | H+ + Phosphatidylserine (dihexadecanoyl, n-C16:0) => CO2 + Phosphatidylethanolamine (dihexadecanoyl, n-C16:0) | cytosol | 4.1.1.65 | - | -
APH160: Acylphosphatase (C16:0) | H2O + Hexadecanoyl-phosphate (n-C16:0) => 2 H+ + Hexadecanoate (n-C16:0) + Phosphate | cytosol | - | WP_080874422.1 | -
2AGPEAT160: 2-acyl-glycerophospho-ethanolamine acyltransferase (n-C16:0) | 2-Acyl-sn-glycero-3-phosphoethanolamine (n-C16:0) + ATP + Hexadecanoate (n-C16:0) => AMP + Phosphatidylethanolamine (dihexadecanoyl, n-C16:0) + Diphosphate | cytosol | 2.3.1.40 | WP_080873851.1 | -
2AGPGAT160: 2-acyl-glycerophospho-glycerol acyltransferase (n-C16:0) | 2-Acyl-sn-glycero-3-phosphoglycerol (n-C16:0) + ATP + Hexadecanoate (n-C16:0) => AMP + Phosphatidylglycerol (dihexadecanoyl, n-C16:0) + Diphosphate | cytosol | - | WP_080873851.1 | -
ACPPAT161: Acyl-(acyl carrier protein):phosphate acyltransferase (C16:1) | H+ + Cis-hexadec-9-enoyl-[acyl-carrier protein] (n-C16:1) + Phosphate => Acyl carrier protein + Hexadecanoyl-phosphate (n-C16:1) | cytosol | - | WP_080874790.1 | -
APG3PAT161: Acyl-phosphate:glycerol-3-phosphate acyltransferase (C16:1) | Glycerol 3-phosphate + Hexadecanoyl-phosphate (n-C16:1) => 1-hexadec-9-enoyl-sn-glycerol 3-phosphate + H+ + Phosphate | cytosol | - | WP_080874547.1 | -
AGPAT161: 1-hexadec-7-enoyl-sn-glycerol 3-phosphate O-acyltransferase (n-C16:1) | 1-hexadec-9-enoyl-sn-glycerol 3-phosphate + Cis-hexadec-9-enoyl-[acyl-carrier protein] (n-C16:1) => Acyl carrier protein + 1,2-dihexadec-9-enoyl-sn-glycerol 3-phosphate | cytosol | 2.3.1.51 | WP_080874353.1 | -
DASYN161: CDP-diacylglycerol synthetase (n-C16:1) | CTP + H+ + 1,2-dihexadec-9-enoyl-sn-glycerol 3-phosphate => CDP-1,2-dihexadec-9-enoylglycerol + Diphosphate | cytosol | 2.7.7.41 | WP_080876325.1 | -
PGSA161: Phosphatidylglycerol synthase (n-C16:1) | CDP-1,2-dihexadec-9-enoylglycerol + Glycerol 3-phosphate => CMP + H+ + Phosphatidylglycerophosphate (dihexadec-9-enoyl, n-C16:1) | cytosol | 2.7.8.5 | - | -
APH161: Acylphosphatase (C16:1) | H2O + Hexadecanoyl-phosphate (n-C16:1) => 2 H+ + Hexadecenoate (n-C16:1) + Phosphate | cytosol | - | WP_080874422.1 | -
2AGPEAT161: 2-acyl-glycerophospho-ethanolamine acyltransferase (n-C16:1) | 2-Acyl-sn-glycero-3-phosphoethanolamine (n-C16:1) + ATP + Hexadecenoate (n-C16:1) => AMP + Phosphatidylethanolamine (dihexadec-9enoyl, n-C16:1) + Diphosphate | cytosol | - | WP_080873851.1 | -
2AGPGAT161: 2-acyl-glycerophospho-glycerol acyltransferase (n-C16:1) | 2-Acyl-sn-glycero-3-phosphoglycerol (n-C16:1) + ATP + Hexadecenoate (n-C16:1) => AMP + Phosphatidylglycerol (dihexadec-9-enoyl, n-C16:1) + Diphosphate | cytosol | - | WP_080873851.1 | -
ACPPAT180: Acyl-(acyl carrier protein):phosphate acyltransferase (C18:0) | H+ + Octadecanoyl-ACP (n-C18:0ACP) + Phosphate => Acyl carrier protein + Octadecanoyl-phosphate (n-C18:0) | cytosol | - | WP_080874790.1 | -
APG3PAT180: Acyl-phosphate:glycerol-3-phosphate acyltransferase (C18:0) | Glycerol 3-phosphate + Octadecanoyl-phosphate (n-C18:0) => 1-octadecanoyl-sn-glycerol 3-phosphate + H+ + Phosphate | cytosol | - | WP_080874547.1 | -
AGPAT180: 1-octadecanoyl-sn-glycerol 3-phosphate O-acyltransferase (n-C18:0) | 1-octadecanoyl-sn-glycerol 3-phosphate + Octadecanoyl-ACP (n-C18:0ACP) => Acyl carrier protein + 1,2-dioctadecanoyl-sn-glycerol 3-phosphate | cytosol | 2.3.1.51 | WP_080874353.1 | -
DASYN180: CDP-diacylglycerol synthetase (n-C18:0) | CTP + H+ + 1,2-dioctadecanoyl-sn-glycerol 3-phosphate => CDP-1,2-dioctadecanoylglycerol + Diphosphate | cytosol | 2.7.7.41 | WP_080876325.1 | -
PGSA180: Phosphatidylglycerol synthase (n-C18:0) | CDP-1,2-dioctadecanoylglycerol + Glycerol 3-phosphate => CMP + H+ + Phosphatidylglycerophosphate (dioctadecanoyl, n-C18:0) | cytosol | 2.7.8.5 | - | -
PSSA180: Phosphatidylserine syntase (n-C18:0) | CDP-1,2-dioctadecanoylglycerol + L-Serine => CMP + H+ + Phosphatidylserine (dioctadecanoyl, n-C18:0) | cytosol | 2.7.8.8 | - | -
PSD180: Phosphatidylserine decarboxylase (n-C18:0) | H+ + Phosphatidylserine (dioctadecanoyl, n-C18:0) => CO2 + Phosphatidylethanolamine (dioctadecanoyl, n-C18:0) | cytosol | 4.1.1.65 | - | -
APH180: Acylphosphatase (C18:0) | H2O + Octadecanoyl-phosphate (n-C18:0) => 2 H+ + Octadecanoate (n-C18:0) + Phosphate | cytosol | - | WP_080874422.1 | -
2AGPEAT180: 2-acyl-glycerophospho-ethanolamine acyltransferase (n-C18:0) | 2-Acyl-sn-glycero-3-phosphoethanolamine (n-C18:0) + ATP + Octadecanoate (n-C18:0) => AMP + Phosphatidylethanolamine (dioctadecanoyl, n-C18:0) + Diphosphate | cytosol | 2.3.1.40 | WP_080873851.1 | -
2AGPGAT180: 2-acyl-glycerophospho-glycerol acyltransferase (n-C18:0) | 2-Acyl-sn-glycero-3-phosphoglycerol (n-C18:0) + ATP + Octadecanoate (n-C18:0) => AMP + Phosphatidylglycerol (dioctadecanoyl, n-C18:0) + Diphosphate | cytosol | - | WP_080873851.1 | -
ACPPAT181: Acyl-(acyl carrier protein):phosphate acyltransferase (C18:1) | H+ + Cis-octadec-11-enoyl-[acyl-carrier protein] (n-C18:1) + Phosphate => Acyl carrier protein + Octadecanoyl-phosphate (n-C18:1) | cytosol | - | WP_080874790.1 | -
APG3PAT181: Acyl-phosphate:glycerol-3-phosphate acyltransferase (C18:1) | Glycerol 3-phosphate + Octadecanoyl-phosphate (n-C18:1) => 1-octadec-11-enoyl-sn-glycerol 3-phosphate + H+ + Phosphate | cytosol | - | WP_080874547.1 | -
AGPAT181: 1-octadec-7-enoyl-sn-glycerol 3-phosphate O-acyltransferase (n-C18:1) | 1-octadec-11-enoyl-sn-glycerol 3-phosphate + Cis-octadec-11-enoyl-[acyl-carrier protein] (n-C18:1) => Acyl carrier protein + 1,2-dioctadec-11-enoyl-sn-glycerol 3-phosphate | cytosol | 2.3.1.51 | WP_080874353.1 | -
DASYN181: CDP-diacylglycerol synthetase (n-C18:1) | CTP + H+ + 1,2-dioctadec-11-enoyl-sn-glycerol 3-phosphate => CDP-1,2-dioctadec-11-enoylglycerol + Diphosphate | cytosol | 2.7.7.41 | WP_080876325.1 | -
PGSA181: Phosphatidylglycerol synthase (n-C18:1) | CDP-1,2-dioctadec-11-enoylglycerol + Glycerol 3-phosphate => CMP + H+ + Phosphatidylglycerophosphate (dioctadec-11-enoyl, n-C18:1) | cytosol | 2.7.8.5 | - | -
APH181: Acylphosphatase (C18:1) | H2O + Octadecanoyl-phosphate (n-C18:1) => 2 H+ + Octadecenoate (n-C18:1) + Phosphate | cytosol | - | WP_080874422.1 | -
2AGPGAT181: 2-acyl-glycerophospho-glycerol acyltransferase (n-C18:1) | 2-Acyl-sn-glycero-3-phosphoglycerol (n-C18:1) + ATP + Octadecenoate (n-C18:1) => AMP + Phosphatidylglycerol (dioctadec-11-enoyl, n-C18:1) + Diphosphate | cytosol | - | WP_080873851.1 | -
ALR4x: Aldose reductase (acetol) | Acetol + H+ + NADH => (R)-Propane-1,2-diol + NAD+ | cytosol | - | WP_080873674.1 | -
DAGK120: Diacylglycerol kinase (n-C12:0) | 1,2-Diacyl-sn-glycerol (didodecanoyl, n-C12:0) + ATP => ADP + H+ + 1,2-didodecanoyl-sn-glycerol 3-phosphate | cytosol | - | WP_080874637.1 | -
DAGK140: Diacylglycerol kinase (n-C14:0) | 1,2-Diacyl-sn-glycerol (ditetradecanoyl, n-C14:0) + ATP => ADP + H+ + 1,2-ditetradecanoyl-sn-glycerol 3-phosphate | cytosol | - | WP_080874637.1 | -
DAGK160: Diacylglycerol kinase (n-C16:0) | 1,2-Diacyl-sn-glycerol (dihexadecanoyl, n-C16:0) + ATP => ADP + H+ + 1,2-dihexadecanoyl-sn-glycerol 3-phosphate | cytosol | 2.7.1.107 | WP_080874637.1 | -
DAGK161: Diacylglycerol kinase (n-C16:1) | 1,2-Diacyl-sn-glycerol (dihexadec-9-enoyl, n-C16:1) + ATP => ADP + H+ + 1,2-dihexadec-9-enoyl-sn-glycerol 3-phosphate | cytosol | - | WP_080874637.1 | -
DAGK180: Diacylglycerol kinase (n-C18:0) | 1,2-Diacyl-sn-glycerol (dioctadecanoyl, n-C18:0) + ATP => ADP + H+ + 1,2-dioctadecanoyl-sn-glycerol 3-phosphate | cytosol | - | WP_080874637.1 | -
DAGK181: Diacylglycerol kinase (n-C18:1) | 1,2-Diacyl-sn-glycerol (dioctadec-11-enoyl, n-C18:1) + ATP => ADP + H+ + 1,2-dioctadec-11-enoyl-sn-glycerol 3-phosphate | cytosol | - | WP_080874637.1 | -
LPLIPAL2A161: Lysophospholipase L2 (2-acylglycerophosphotidate, n-C16:1) | 2-hexadec-9-enoyl-sn-glycerol 3-phosphate + H2O => Glycerol 3-phosphate + 2 H+ + Hexadecenoate (n-C16:1) | cytosol | - | WP_080873393.1 | -
G3PAT120: Glycerol-3-phosphate acyltransferase (C12:0) | Dodecanoyl-ACP (n-C12:0ACP) + Glycerol 3-phosphate => 1-dodecanoyl-sn-glycerol 3-phosphate + Acyl carrier protein | cytosol | 2.3.1.15 | WP_080874790.1 | -
G3PAT140: Glycerol-3-phosphate acyltransferase (C14:0) | Glycerol 3-phosphate + Myristoyl-ACP (n-C14:0ACP) => 1-tetradecanoyl-sn-glycerol 3-phosphate + Acyl carrier protein | cytosol | 2.3.1.15 | WP_080874790.1 | -
G3PAT160: Glycerol-3-phosphate acyltransferase (C16:0) | Glycerol 3-phosphate + Palmitoyl-ACP (n-C16:0ACP) => 1-hexadecanoyl-sn-glycerol 3-phosphate + Acyl carrier protein | cytosol | 2.3.1.15 | WP_080874547.1 or WP_080874790.1 | -
G3PAT161: Glycerol-3-phosphate acyltransferase (C16:1) | Glycerol 3-phosphate + Cis-hexadec-9-enoyl-[acyl-carrier protein] (n-C16:1) => 1-hexadec-9-enoyl-sn-glycerol 3-phosphate + Acyl carrier protein | cytosol | 2.3.1.15 | WP_080874547.1 or WP_080874790.1 | -
G3PAT180: Glycerol-3-phosphate acyltransferase (C18:0) | Glycerol 3-phosphate + Octadecanoyl-ACP (n-C18:0ACP) => 1-octadecanoyl-sn-glycerol 3-phosphate + Acyl carrier protein | cytosol | 2.3.1.15 | WP_080874547.1 or WP_080874790.1 | -
G3PAT181: Glycerol-3-phosphate acyltransferase (C18:1) | Glycerol 3-phosphate + Cis-octadec-11-enoyl-[acyl-carrier protein] (n-C18:1) => 1-octadec-11-enoyl-sn-glycerol 3-phosphate + Acyl carrier protein | cytosol | 2.3.1.15 | WP_080874547.1 or WP_080874790.1 | -
G3PD1: Glycerol-3-phosphate dehydrogenase (NAD) | Glycerol 3-phosphate + NAD+ <=> Dihydroxyacetone phosphate + H+ + NADH | cytosol | 1.1.1.94 | WP_080874359.1 or WP_080876048.1 | -
G3PD4: Glycerol 3 phosphate dehydrogenase  menaquinone 7 | Glycerol 3-phosphate + Menaquinone 7 => Dihydroxyacetone phosphate + Menaquinol 7 | cytosol | - | WP_080873333.1 | -
LPLIPAL2E160: Lysophospholipase L2 (2-acylglycerophosphoethanolamine, n-C16:0) | 2-Acyl-sn-glycero-3-phosphoethanolamine (n-C16:0) + H2O => Sn-Glycero-3-phosphoethanolamine + H+ + Hexadecanoate (n-C16:0) | cytosol | 3.1.1.5 | WP_080873393.1 or WP_080875937.1 | -
GPDDA2: Glycerophosphodiester phosphodiesterase (Glycerophosphoethanolamine) | Sn-Glycero-3-phosphoethanolamine + H2O => Ethanolamine + Glycerol 3-phosphate + H+ | cytosol | 3.1.4.46 | WP_080874308.1 | -
LPLIPAL2E180: Lysophospholipase L2 (2-acylglycerophosphoethanolamine, n-C18:0) | 2-Acyl-sn-glycero-3-phosphoethanolamine (n-C18:0) + H2O => Sn-Glycero-3-phosphoethanolamine + H+ + Octadecanoate (n-C18:0) | cytosol | 3.1.1.5 | WP_080873393.1 or WP_080875937.1 | -
LPLIPAL2G120: Lysophospholipase L2 (2-acylglycerophosphoglycerol, n-C12:0) | 2-Acyl-sn-glycero-3-phosphoglycerol (n-C12:0) + H2O => Dodecanoate (n-C12:0) + Glycerophosphoglycerol + H+ | cytosol | - | WP_080873393.1 | -
GPDDA4: Glycerophosphodiester phosphodiesterase (Glycerophosphoglycerol) | Glycerophosphoglycerol + H2O => Glycerol + Glycerol 3-phosphate + H+ | cytosol | 3.1.4.46 | WP_080874308.1 | -
LPLIPAL2G140: Lysophospholipase L2 (2-acylglycerophosphoglycerol, n-C14:0) | 2-Acyl-sn-glycero-3-phosphoglycerol (n-C14:0) + H2O => Glycerophosphoglycerol + H+ + Tetradecanoate (n-C14:0) | cytosol | - | WP_080873393.1 | -
LPLIPAL2G141: Lysophospholipase L2 (2-acylglycerophosphoglycerol, n-C14:1) | 2-Acyl-sn-glycero-3-phosphoglycerol (n-C14:1) + H2O => Glycerophosphoglycerol + H+ + Tetradecenoate (n-C14:1) | cytosol | - | WP_080873393.1 | -
LPLIPAL2G160: Lysophospholipase L2 (2-acylglycerophosphoglycerol, n-C16:0) | 2-Acyl-sn-glycero-3-phosphoglycerol (n-C16:0) + H2O => Glycerophosphoglycerol + H+ + Hexadecanoate (n-C16:0) | cytosol | - | WP_080873393.1 | -
LPLIPAL2G161: Lysophospholipase L2 (2-acylglycerophosphoglycerol, n-C16:1) | 2-Acyl-sn-glycero-3-phosphoglycerol (n-C16:1) + H2O => Glycerophosphoglycerol + H+ + Hexadecenoate (n-C16:1) | cytosol | - | WP_080873393.1 | -
LPLIPAL2G180: Lysophospholipase L2 (2-acylglycerophosphoglycerol, n-C18:0) | 2-Acyl-sn-glycero-3-phosphoglycerol (n-C18:0) + H2O => Glycerophosphoglycerol + H+ + Octadecanoate (n-C18:0) | cytosol | - | WP_080873393.1 | -
LPLIPAL2G181: Lysophospholipase L2 (2-acylglycerophosphoglycerol, n-C18:1) | 2-Acyl-sn-glycero-3-phosphoglycerol (n-C18:1) + H2O => Glycerophosphoglycerol + H+ + Octadecenoate (n-C18:1) | cytosol | - | WP_080873393.1 | -
PAPA120pp: Phosphatidate phosphatase (periplasmic, n-C12:0) | H2O + 1,2-didodecanoyl-sn-glycerol 3-phosphate => 1,2-Diacyl-sn-glycerol (didodecanoyl, n-C12:0) + Phosphate | periplasm | - | - | -
PAPA140pp: Phosphatidate phosphatase (periplasmic, n-C14:0) | H2O + 1,2-ditetradecanoyl-sn-glycerol 3-phosphate => 1,2-Diacyl-sn-glycerol (ditetradecanoyl, n-C14:0) + Phosphate | periplasm | - | - | -
PAPA160pp: Phosphatidate phosphatase (periplasmic, n-C16:0) | H2O + 1,2-dihexadecanoyl-sn-glycerol 3-phosphate => 1,2-Diacyl-sn-glycerol (dihexadecanoyl, n-C16:0) + Phosphate | periplasm | 3.1.3.4 | - | -
PAPA161pp: Phosphatidate phosphatase (periplasmic, n-C16:1) | H2O + 1,2-dihexadec-9-enoyl-sn-glycerol 3-phosphate => 1,2-Diacyl-sn-glycerol (dihexadec-9-enoyl, n-C16:1) + Phosphate | periplasm | - | - | -
PAPA180pp: Phosphatidate phosphatase (periplasmic, n-C18:0) | H2O + 1,2-dioctadecanoyl-sn-glycerol 3-phosphate => 1,2-Diacyl-sn-glycerol (dioctadecanoyl, n-C18:0) + Phosphate | periplasm | - | - | -
PAPA181pp: Phosphatidate phosphatase (periplasmic, n-C18:1) | H2O + 1,2-dioctadec-11-enoyl-sn-glycerol 3-phosphate => 1,2-Diacyl-sn-glycerol (dioctadec-11-enoyl, n-C18:1) + Phosphate | periplasm | - | - | -
PGPP120pp: Phosphatidylglycerol phosphate phosphatase (periplasm, n-C14:0) | H2O + Phosphatidylglycerophosphate (didodecanoyl, n-C12:0) => Phosphatidylglycerol (didodecanoyl, n-C12:0) + Phosphate | periplasm | 3.1.3.27 | - | -
PLIPA1G120pp: Phospholipase A1 (phosphatidylglycerol, n-C12:0) (periplasm) | H2O + Phosphatidylglycerol (didodecanoyl, n-C12:0) => 2-Acyl-sn-glycero-3-phosphoglycerol (n-C12:0) + Dodecanoate (n-C12:0) + H+ | periplasm | - | - | -
PGPP140pp: Phosphatidylglycerol phosphate phosphatase (periplasm, n-C14:0) | H2O + Phosphatidylglycerophosphate (ditetradecanoyl, n-C14:0) => Phosphatidylglycerol (ditetradecanoyl, n-C14:0) + Phosphate | periplasm | - | - | -
PLIPA1G140pp: Phospholipase A1 (phosphatidylglycerol, n-C14:0) (periplasm) | H2O + Phosphatidylglycerol (ditetradecanoyl, n-C14:0) => 2-Acyl-sn-glycero-3-phosphoglycerol (n-C14:0) + H+ + Tetradecanoate (n-C14:0) | periplasm | - | - | -
PGPP141pp: Phosphatidylglycerol phosphate phosphatase (periplasm, n-C14:1) | H2O + Phosphatidylglycerophosphate (ditetradec-7-enoyl, n-C14:1) => Phosphatidylglycerol (ditetradec-7-enoyl, n-C14:1) + Phosphate | periplasm | - | - | -
PLIPA1G141pp: Phospholipase A1 (phosphatidylglycerol, n-C14:1) (periplasm) | H2O + Phosphatidylglycerol (ditetradec-7-enoyl, n-C14:1) => 2-Acyl-sn-glycero-3-phosphoglycerol (n-C14:1) + H+ + Tetradecenoate (n-C14:1) | periplasm | - | - | -
PGPP160pp: Phosphatidylglycerol phosphate phosphatase (periplasm, n-C16:0) | H2O + Phosphatidylglycerophosphate (dihexadecanoyl, n-C16:0) => Phosphatidylglycerol (dihexadecanoyl, n-C16:0) + Phosphate | periplasm | 3.1.3.27 | - | -
PLIPA1G160pp: Phospholipase A1 (phosphatidylglycerol, n-C16:0) (periplasm) | H2O + Phosphatidylglycerol (dihexadecanoyl, n-C16:0) => 2-Acyl-sn-glycero-3-phosphoglycerol (n-C16:0) + H+ + Hexadecanoate (n-C16:0) | periplasm | - | - | -
PGPP161pp: Phosphatidylglycerol phosphate phosphatase (periplasm, n-C16:1) | H2O + Phosphatidylglycerophosphate (dihexadec-9-enoyl, n-C16:1) => Phosphatidylglycerol (dihexadec-9-enoyl, n-C16:1) + Phosphate | periplasm | 3.1.3.27 | - | -
PLIPA1G161pp: Phospholipase A1 (phosphatidylglycerol, n-C16:1) (periplasm) | H2O + Phosphatidylglycerol (dihexadec-9-enoyl, n-C16:1) => 2-Acyl-sn-glycero-3-phosphoglycerol (n-C16:1) + H+ + Hexadecenoate (n-C16:1) | periplasm | - | - | -
PGPP180pp: Phosphatidylglycerol phosphate phosphatase (periplasm, n-C18:0) | H2O + Phosphatidylglycerophosphate (dioctadecanoyl, n-C18:0) => Phosphatidylglycerol (dioctadecanoyl, n-C18:0) + Phosphate | periplasm | 3.1.3.27 | - | -
PLIPA1G180pp: Phospholipase A1 (phosphatidylglycerol, n-C18:0) (periplasm) | H2O + Phosphatidylglycerol (dioctadecanoyl, n-C18:0) => 2-Acyl-sn-glycero-3-phosphoglycerol (n-C18:0) + H+ + Octadecanoate (n-C18:0) | periplasm | - | - | -
PGPP181pp: Phosphatidylglycerol phosphate phosphatase (periplasm, n-C18:1) | H2O + Phosphatidylglycerophosphate (dioctadec-11-enoyl, n-C18:1) => Phosphatidylglycerol (dioctadec-11-enoyl, n-C18:1) + Phosphate | periplasm | 3.1.3.27 | - | -
PLIPA1G181pp: Phospholipase A1 (phosphatidylglycerol, n-C18:1) (periplasm) | H2O + Phosphatidylglycerol (dioctadec-11-enoyl, n-C18:1) => 2-Acyl-sn-glycero-3-phosphoglycerol (n-C18:1) + H+ + Octadecenoate (n-C18:1) | periplasm | - | - | -
PLIPA1A161pp: Phospholipase A1 (phosphatidate, n-C16:1) (periplasm) | H2O + 1,2-dihexadec-9-enoyl-sn-glycerol 3-phosphate => 2-hexadec-9-enoyl-sn-glycerol 3-phosphate + Hexadecenoate (n-C16:1) | periplasm | - | - | -
PLIPA1E120pp: Phospholipase A1 (phosphatidylethanolamine, n-C12:0) (periplasm) | H2O + Phosphatidylethanolamine (didodecanoyl, n-C12:0) => 2-Acyl-sn-glycero-3-phosphoethanolamine (n-C12:0) + Dodecanoate (n-C12:0) + H+ | periplasm | - | - | -
PLIPA1E140pp: Phospholipase A1 (phosphatidylethanolamine, n-C14:0) (periplasm) | H2O + Phosphatidylethanolamine (ditetradecanoyl, n-C14:0) => 2-Acyl-sn-glycero-3-phosphoethanolamine (n-C14:0) + H+ + Tetradecanoate (n-C14:0) | periplasm | - | - | -
PLIPA1E141pp: Phospholipase A1 (phosphatidylethanolamine, n-C14:1) (periplasm) | H2O + Phosphatidylethanolamine (ditetradec-7-enoyl, n-C14:1) => 2-Acyl-sn-glycero-3-phosphoethanolamine (n-C14:1) + H+ + Tetradecenoate (n-C14:1) | periplasm | - | - | -
PLIPA1E160pp: Phospholipase A1 (phosphatidylethanolamine, n-C16:0) (periplasm) | H2O + Phosphatidylethanolamine (dihexadecanoyl, n-C16:0) => 2-Acyl-sn-glycero-3-phosphoethanolamine (n-C16:0) + H+ + Hexadecanoate (n-C16:0) | periplasm | 3.1.1.32 | - | -
PLIPA1E161pp: Phospholipase A1 (phosphatidylethanolamine, n-C16:1) (periplasm) | H2O + Phosphatidylethanolamine (dihexadec-9enoyl, n-C16:1) => 2-Acyl-sn-glycero-3-phosphoethanolamine (n-C16:1) + H+ + Hexadecenoate (n-C16:1) | periplasm | - | - | -
PLIPA1E180pp: Phospholipase A1 (phosphatidylethanolamine, n-C18:0) (periplasm) | H2O + Phosphatidylethanolamine (dioctadecanoyl, n-C18:0) => 2-Acyl-sn-glycero-3-phosphoethanolamine (n-C18:0) + H+ + Octadecanoate (n-C18:0) | periplasm | 3.1.1.32 | - | -

Genes: WP_080873851.1, WP_080874790.1, WP_080874353.1, WP_080873674.1, WP_080874547.1, WP_080874422.1, WP_080874637.1, WP_080876325.1, WP_080874359.1, WP_080876048.1, WP_080873333.1, WP_080874308.1, WP_080873393.1, WP_080875937.1